Pathway: Alanine, aspartate and glutamate metabolism - Desulfovibrio mangrovi
KEGG pathway psyf00250
Organism: Desulfovibrio mangrovi (Prokaryotes > Bacteria > Thermodesulfobacteriota > Desulfovibrio)
Projected from a reference pathway through KEGG orthologs, so not all of it need apply to this organism.
Only part of this genome's gene assignments is listed here.
Class: Metabolism > Amino acid metabolism

[Reactions]
  L-Glutamate <=> Ammonia + 2-Oxoglutarate. L-Glutamate + NADP+ + H2O <=> 2-Oxoglutarate + Ammonia + NADPH + H+ (R00248, EC 1.4.1.13, 1.4.1.4). Catalysed by glutamate dehydrogenase (NADP+): gdhA (N1030_13480); glutamate synthase (NADPH) small chain: N1030_05595, gltA (N1030_12810).
  L-Glutamine + 2-Oxoglutarate => L-Glutamate. 2 L-Glutamate + NADP+ <=> L-Glutamine + 2-Oxoglutarate + NADPH + H+ (R00114, EC 1.4.1.13). Catalysed by glutamate synthase (NADPH) small chain: N1030_05595, gltA.
  L-Glutamate => L-Glutamine. ATP + L-Glutamate + Ammonia <=> ADP + Orthophosphate + L-Glutamine (R00253, EC 6.3.1.2). Catalysed by glutamine synthetase: N1030_11965, N1030_12110.
  L-Glutamine => Ammonia + L-Glutamate. L-Glutamine + H2O <=> L-Glutamate + Ammonia (R00256, EC 3.5.1.2, 6.3.5.5). Catalysed by carbamoyl-phosphate synthase large subunit: carB (N1030_12340); carbamoyl-phosphate synthase small subunit: carA (N1030_12155); phosphoribosylformylglycinamidine synthase subunit PurQ / glutaminase: N1030_04500.
  L-Glutamine => Carbamoyl phosphate. 2 ATP + L-Glutamine + HCO3- + H2O <=> 2 ADP + Orthophosphate + L-Glutamate + Carbamoyl phosphate (R00575, EC 6.3.5.5). Catalysed by carbamoyl-phosphate synthase large subunit: carB; carbamoyl-phosphate synthase small subunit: carA.
  L-Glutamine => D-Glucosamine 6-phosphate. L-Glutamine + D-Fructose 6-phosphate <=> L-Glutamate + D-Glucosamine 6-phosphate (R00768, EC 2.6.1.16). Catalysed by glutamine---fructose-6-phosphate transaminase (isomerizing): glmS (N1030_09435).
  L-Glutamine => 5-Phosphoribosylamine. 5-Phosphoribosylamine + Diphosphate + L-Glutamate <=> L-Glutamine + 5-Phospho-alpha-D-ribose 1-diphosphate + H2O (R01072, EC 2.4.2.14). Catalysed by amidophosphoribosyltransferase: purF (N1030_12345).
  (S)-1-Pyrroline-5-carboxylate <=> L-Glutamate. (S)-1-Pyrroline-5-carboxylate + NAD+ + 2 H2O <=> L-Glutamate + NADH + H+ (R00707, EC 1.2.1.88). Catalysed by RHH-type transcriptional regulator, proline utilization regulon repressor / proline dehydrogenase / delta 1-pyrroline-5-carboxylate dehydrogenase: N1030_14055.
  (S)-1-Pyrroline-5-carboxylate <=> L-Glutamate. (S)-1-Pyrroline-5-carboxylate + NADP+ + 2 H2O <=> L-Glutamate + NADPH + H+ (R00708, EC 1.2.1.88). Catalysed by RHH-type transcriptional regulator, proline utilization regulon repressor / proline dehydrogenase / delta 1-pyrroline-5-carboxylate dehydrogenase: N1030_14055.
  Pyruvate => L-Alanine. L-Alanine + NAD+ + H2O <=> Pyruvate + Ammonia + NADH + H+ (R00396, EC 1.4.1.1). Catalysed by alanine dehydrogenase: ald (N1030_10805).
  L-Aspartate <=> Oxaloacetate. L-Aspartate + 2-Oxoglutarate <=> Oxaloacetate + L-Glutamate (R00355, EC 2.6.1.1). Catalysed by aspartate aminotransferase: N1030_15200; aspartate aminotransferase: N1030_16770.
  L-Aspartate => Oxaloacetate. L-Aspartate + H2O + Oxygen <=> Oxaloacetate + Ammonia + Hydrogen peroxide (R00357, EC 1.4.3.16). Catalysed by L-aspartate oxidase: nadB (N1030_05445).
  L-Asparagine => L-Aspartate. L-Asparagine + H2O <=> L-Aspartate + Ammonia (R00485, EC 3.5.1.1). Catalysed by L-asparaginase / beta-aspartyl-peptidase: N1030_02240.
  L-Aspartate => Fumarate. L-Aspartate <=> Fumarate + Ammonia (R00490, EC 4.3.1.1). Catalysed by aspartate ammonia-lyase: N1030_03685, N1030_15395.
  L-Aspartate => N6-(1,2-Dicarboxyethyl)-AMP. GTP + IMP + L-Aspartate <=> GDP + Orthophosphate + N6-(1,2-Dicarboxyethyl)-AMP (R01135, EC 6.3.4.4). Catalysed by adenylosuccinate synthase: N1030_11670.
  N6-(1,2-Dicarboxyethyl)-AMP => Fumarate. N6-(1,2-Dicarboxyethyl)-AMP <=> Fumarate + AMP (R01083, EC 4.3.2.2). Catalysed by adenylosuccinate lyase: purB (N1030_16515).
  L-Aspartate => N-Carbamoyl-L-aspartate. Carbamoyl phosphate + L-Aspartate <=> Orthophosphate + N-Carbamoyl-L-aspartate (R01397, EC 2.1.3.2). Catalysed by aspartate carbamoyltransferase catalytic subunit: N1030_09125.
  L-Aspartate => N-(L-Arginino)succinate. ATP + L-Citrulline + L-Aspartate <=> AMP + Diphosphate + N-(L-Arginino)succinate (R01954, EC 6.3.4.5). Catalysed by argininosuccinate synthase: N1030_07000.
  N-(L-Arginino)succinate => Fumarate. N-(L-Arginino)succinate <=> Fumarate + L-Arginine (R01086, EC 4.3.2.1). Catalysed by argininosuccinate lyase: argH (N1030_06995).
